Organism: Apostasia shenzhenica. Proteins placed by automatic annotation (unreviewed entries).

Sub-pathway: isopentenyl diphosphate from 1-deoxy-D-xylulose 5-phosphate
Step 1 of 6: 1-deoxy-D-xylulose-5-phosphate reductoisomerase (EC 1.1.1.267). Genes: DXR (AXF42_Ash004886, A0A2I0B7V6)
  2-C-methyl-D-erythritol 4-phosphate + NADP(+) = 1-deoxy-D-xylulose 5-phosphate + NADPH + H(+) [RHEA:13717]
Step 4 of 6: 2-C-methyl-D-erythritol 2,4-cyclodiphosphate synthase (EC 4.6.1.12). Genes: ISPF (AXF42_Ash018649, A0A2I0B1J6)
  4-CDP-2-C-methyl-D-erythritol 2-phosphate = 2-C-methyl-D-erythritol 2,4-cyclic diphosphate + CMP [RHEA:23864]

Not placed at a step:
Other members. Genes: ISPD (AXF42_Ash012762, A0A2I0AM42)

Pathway: isopentenyl diphosphate biosynthesis via DXP pathway (isoprenoid biosynthesis) in Apostasia shenzhenica.
